Lipoprotein biosynthesis (signal peptide cleavage) in Subtercola boreus

Class: Protein modification. Proteins placed by automatic annotation (unreviewed entries).

Other members. Genes: lspA (B7R54_19065, A0A3E0V9N1), lspA (B7R54_18940, A0A3E0VA41), lspA (B7R54_07910, A0A3E0VNT6)
